Riboflavin metabolism - Bacillus xiamenensis
KEGG pathway bxi00740
Organism: Bacillus xiamenensis (Prokaryotes > Bacteria > Bacilli > Bacillus)
The steps and any description are KEGG's general ones. This genome's genes are matched to them by orthology.
Class: Metabolism > Metabolism of cofactors and vitamins

Riboflavin biosynthesis, plants and bacteria, GTP => riboflavin/FMN/FAD (module M00125, partly present)
(1) GTP => 2,5-Diamino-6-(5-phospho-D-ribosylamino)pyrimidin-4(3H)-one. GTP + 4 H2O <=> Formate + 2,5-Diamino-6-(5-phospho-D-ribosylamino)pyrimidin-4(3H)-one + 2 Orthophosphate (R00425, EC 3.5.4.25). Catalysed by GTP cyclohydrolase II: BK049_09290.
(2) 2,5-Diamino-6-(5-phospho-D-ribosylamino)pyrimidin-4(3H)-one => 5-Amino-6-(5'-phosphoribosylamino)uracil. 2,5-Diamino-6-(5-phospho-D-ribosylamino)pyrimidin-4(3H)-one + H2O <=> 5-Amino-6-(5'-phosphoribosylamino)uracil + Ammonia (R03459, EC 3.5.4.26). Catalysed by diaminohydroxyphosphoribosylaminopyrimidine deaminase / 5-amino-6-(5-phosphoribosylamino)uracil reductase: BK049_09285.
(3) 5-Amino-6-(5'-phosphoribosylamino)uracil => 5-Amino-6-(5'-phospho-D-ribitylamino)uracil. 5-Amino-6-(5'-phospho-D-ribitylamino)uracil + NADP+ <=> 5-Amino-6-(5'-phosphoribosylamino)uracil + NADPH + H+ (R03458, EC 1.1.1.193). Catalysed by diaminohydroxyphosphoribosylaminopyrimidine deaminase / 5-amino-6-(5-phosphoribosylamino)uracil reductase: BK049_09285.
(4) 5-Amino-6-(5'-phospho-D-ribitylamino)uracil => 5-Amino-6-(1-D-ribitylamino)uracil. 5-Amino-6-(5'-phospho-D-ribitylamino)uracil + H2O <=> 5-Amino-6-(1-D-ribitylamino)uracil + Orthophosphate (R07280, EC 3.1.3.104). Catalysed by 5-amino-6-(5-phospho-D-ribitylamino)uracil phosphatase: BK049_02705, BK049_05950, BK049_10600.
(5) New starting compound: D-Ribulose 5-phosphate => L-3,4-Dihydroxybutan-2-one 4-phosphate. Reaction R07281. No gene is listed for this step.
(6) 5-Amino-6-(1-D-ribitylamino)uracil + L-3,4-Dihydroxybutan-2-one 4-phosphate => 6,7-Dimethyl-8-(D-ribityl)lumazine. 5-Amino-6-(1-D-ribitylamino)uracil + L-3,4-Dihydroxybutan-2-one 4-phosphate <=> 6,7-Dimethyl-8-(D-ribityl)lumazine + 2 H2O + Orthophosphate (R04457, EC 2.5.1.78). Catalysed by 6,7-dimethyl-8-ribityllumazine synthase: BK049_16645.
(7) 6,7-Dimethyl-8-(D-ribityl)lumazine => Riboflavin. 2 6,7-Dimethyl-8-(D-ribityl)lumazine <=> Riboflavin + 5-Amino-6-(1-D-ribitylamino)uracil (R00066, EC 2.5.1.9). Catalysed by riboflavin synthase: BK049_16635.
(8) Riboflavin => FMN. ATP + Riboflavin <=> ADP + FMN (R00549, EC 2.7.1.26). Catalysed by riboflavin kinase / FMN adenylyltransferase: BK049_00225.
(9) FMN => FAD. ATP + FMN <=> Diphosphate + FAD (R00161, EC 2.7.7.2). Catalysed by riboflavin kinase / FMN adenylyltransferase: BK049_00225.

Further reactions
- FMN => Reduced FMN. Reduced FMN + NADP+ <=> FMN + NADPH + H+ (R05706, EC 1.5.1.38). Catalysed by FMN reductase: BK049_09930; FMN reductase (NADPH): BK049_09630.
- Dimethylallyl diphosphate => Dimethylallyl phosphate. Dimethylallyl diphosphate + H2O <=> Dimethylallyl phosphate + Orthophosphate (R12896, EC 3.6.1.-). Catalysed by ADP-ribose diphosphatase: BK049_16465.
- Prenol => Dimethylallyl phosphate. Prenol + ATP <=> Dimethylallyl phosphate + ADP (R12897, EC 2.7.1.-). Catalysed by hydroxyethylthiazole kinase: BK049_09520.
